Pathway: Carbon fixation pathways in prokaryotes - Victivallales bacterium CCUG 44730
KEGG pathway vbc00720
Organism: Victivallales bacterium CCUG 44730 (Prokaryotes > Bacteria > Lentisphaerota > unclassified Victivallales)
Derived from the reference map by orthology, which does not show that the pathway is active here.
Class: Metabolism > Energy metabolism

Phosphate acetyltransferase-acetate kinase pathway, acetyl-CoA => acetate (module M00579, complete in this genome):
1) Acetyl-CoA <=> Acetyl phosphate. Acetyl-CoA + Orthophosphate <=> CoA + Acetyl phosphate (R00230, EC 2.3.1.8). Catalysed by phosphate acetyltransferase: pta (C5Q97_11665).
2) Acetyl phosphate <=> Acetate. ATP + Acetate <=> ADP + Acetyl phosphate (R00315, EC 2.7.2.1). Catalysed by acetate kinase: C5Q97_11670.

Further reactions:
Acetyl-CoA => Malonyl-CoA. ATP + Acetyl-CoA + HCO3- <=> ADP + Orthophosphate + Malonyl-CoA (R00742, EC 6.4.1.2). Catalysed by acetyl-CoA carboxylase, biotin carboxylase subunit: accC (C5Q97_11905); acetyl-CoA carboxylase carboxyl transferase subunit alpha: C5Q97_11405; acetyl-CoA carboxylase carboxyl transferase subunit beta: C5Q97_08505; acetyl-CoA carboxylase biotin carboxyl carrier protein: C5Q97_11910.
Fumarate <=> (S)-Malate. (S)-Malate <=> Fumarate + H2O (R01082, EC 4.2.1.2). Catalysed by fumarate hydratase subunit alpha: C5Q97_01060; fumarate hydratase subunit beta: C5Q97_01065.
Acetyl-CoA => Pyruvate. 2 Reduced ferredoxin + Acetyl-CoA + CO2 + 2 H+ <=> 2 Oxidized ferredoxin + Pyruvate + CoA (R01196, EC 1.2.7.1). Catalysed by pyruvate-ferredoxin/flavodoxin oxidoreductase: nifJ (C5Q97_01015).
Acetyl-CoA => Pyruvate. Pyruvate + CoA + Oxidized flavodoxin <=> Acetyl-CoA + CO2 + Reduced flavodoxin (R10866, EC 1.2.8.1). Catalysed by pyruvate-ferredoxin/flavodoxin oxidoreductase: nifJ.
Pyruvate => Phosphoenolpyruvate. ATP + Pyruvate + Orthophosphate <=> AMP + Phosphoenolpyruvate + Diphosphate (R00206, EC 2.7.9.1). Catalysed by pyruvate, orthophosphate dikinase: C5Q97_09495.
Pyruvate => Oxaloacetate. ATP + Pyruvate + HCO3- <=> ADP + Orthophosphate + Oxaloacetate (R00344, EC 6.4.1.1). Catalysed by pyruvate carboxylase subunit B: C5Q97_04910, C5Q97_07770.
2-Oxoglutarate => Isocitrate. Isocitrate + NADP+ <=> 2-Oxoglutarate + CO2 + NADPH + H+ (R00267, EC 1.1.1.42). Catalysed by isocitrate dehydrogenase: C5Q97_14165.
Isocitrate => cis-Aconitate. Isocitrate <=> cis-Aconitate + H2O (R01900, EC 4.2.1.3). Catalysed by aconitate hydratase: C5Q97_09825.
cis-Aconitate => Citrate. Citrate <=> cis-Aconitate + H2O (R01325, EC 4.2.1.3). Catalysed by aconitate hydratase: C5Q97_09825.
10-Formyltetrahydrofolate => 5,10-Methenyltetrahydrofolate. 5,10-Methenyltetrahydrofolate + H2O <=> 10-Formyltetrahydrofolate + H+ (R01655, EC 3.5.4.9). Catalysed by methylenetetrahydrofolate dehydrogenase (NADP+) / methenyltetrahydrofolate cyclohydrolase: C5Q97_16725.
5,10-Methenyltetrahydrofolate => 5,10-Methylenetetrahydrofolate. 5,10-Methylenetetrahydrofolate + NADP+ <=> 5,10-Methenyltetrahydrofolate + NADPH (R01220, EC 1.5.1.5). Catalysed by methylenetetrahydrofolate dehydrogenase (NADP+) / methenyltetrahydrofolate cyclohydrolase: C5Q97_16725.
5,10-Methylenetetrahydrofolate => 5-Methyltetrahydrofolate. 5-Methyltetrahydrofolate + NAD+ <=> 5,10-Methylenetetrahydrofolate + NADH + H+ (R07168, EC 1.5.1.54). Catalysed by methylenetetrahydrofolate reductase (NADH): C5Q97_18085.
Acetate => Acetyl-CoA. ATP + Acetate + CoA <=> AMP + Diphosphate + Acetyl-CoA (R00235, EC 6.2.1.1). Catalysed by acetyl-CoA synthetase: C5Q97_19595.

Modules complete in this genome:
Phosphate acetyltransferase-acetate kinase pathway, acetyl-CoA => acetate (M00579)
